Organism: Dioscorea dumetorum
Source: MapMan bin assignment (PLAZA 5.0)

Genes assigned to this bin (1):
- DDU565G0108

MapMan bin: Amino acid metabolism > biosynthesis > glutamate family > histidine > histidinol dehydrogenase
Identifier: 4.1.1.2.9
Parent bin: Amino acid metabolism > biosynthesis > glutamate family > histidine
